A KEGG organism pathway
Organism: Streptomyces sp. NL15-2K (Prokaryotes > Bacteria > Actinomycetota > Streptomyces)
Genes are placed on KEGG's reference pathway by orthology. The organism may not use every step.

## Reaction sequence 1 (genes listed for only part of it)
1. L-Tyrosine <=> 3-(4-Hydroxyphenyl)pyruvate. L-Tyrosine + 2-Oxoglutarate <=> 3-(4-Hydroxyphenyl)pyruvate + L-Glutamate (R00734, EC 2.6.1.1, 2.6.1.9). Catalysed by aspartate aminotransferase: Q4V64_31075; histidinol-phosphate aminotransferase: cobC (Q4V64_11495), Q4V64_12900, hisC (Q4V64_25610).
2. 3-(4-Hydroxyphenyl)pyruvate => Homogentisate. 3-(4-Hydroxyphenyl)pyruvate + Oxygen <=> Homogentisate + CO2 (R02521, EC 1.13.11.27). Catalysed by 4-hydroxyphenylpyruvate dioxygenase: hppD (Q4V64_19510).
3. Homogentisate => 4-Maleylacetoacetate. Homogentisate + Oxygen <=> 4-Maleylacetoacetate (R02519, EC 1.13.11.5). Catalysed by homogentisate 1,2-dioxygenase: hmgA (Q4V64_10585).
4. 4-Maleylacetoacetate => 4-Fumarylacetoacetate. Reaction R03181. No gene is listed for this step.
5. 4-Fumarylacetoacetate => Acetoacetate + Fumarate. Acetoacetate + Fumarate <=> 4-Fumarylacetoacetate + H2O (R01364, EC 3.7.1.2). Catalysed by fumarylacetoacetase: fahA (Q4V64_30705).

## Reaction sequence 2 (genes listed for only part of it)
1. 3,4-Dihydroxyphenylacetate <=> 2-Hydroxy-5-carboxymethylmuconate semialdehyde. Reaction R03303. No gene is listed for this step.
2. 2-Hydroxy-5-carboxymethylmuconate semialdehyde <=> 5-Carboxymethyl-2-hydroxymuconate. 2-Hydroxy-5-carboxymethylmuconate semialdehyde + NAD+ + H2O <=> 5-Carboxymethyl-2-hydroxymuconate + NADH + H+ (R04418, EC 1.2.1.60). Catalysed by 5-carboxymethyl-2-hydroxymuconic-semialdehyde dehydrogenase: hpaE (Q4V64_50720).
3. 5-Carboxymethyl-2-hydroxymuconate <=> 5-Carboxy-2-oxohept-3-enedioate (R04379, EC 5.3.3.10). Catalysed by 5-carboxymethyl-2-hydroxymuconate isomerase: Q4V64_13760.
4. 5-Carboxy-2-oxohept-3-enedioate => 2-Hydroxyhepta-2,4-dienedioate. 5-Carboxy-2-oxohept-3-enedioate <=> 2-Hydroxyhepta-2,4-dienedioate + CO2 (R04380, EC 4.1.1.68). Catalysed by 5-oxopent-3-ene-1,2,5-tricarboxylate decarboxylase / 2-hydroxyhepta-2,4-diene-1,7-dioate isomerase: Q4V64_50710.
5. 2-Hydroxyhepta-2,4-dienedioate <=> 2-Oxohept-3-enedioate. 2-Oxohept-3-enedioate <=> 2-Hydroxyhepta-2,4-dienedioate (R04134, EC 5.3.3.-). Catalysed by 5-oxopent-3-ene-1,2,5-tricarboxylate decarboxylase / 2-hydroxyhepta-2,4-diene-1,7-dioate isomerase: Q4V64_50710.

## Further reactions
- L-Tyrosine => 3,4-Dihydroxy-L-phenylalanine. L-Tyrosine + Oxygen <=> 3,4-Dihydroxy-L-phenylalanine + H2O (R00731, EC 1.14.18.1). Catalysed by tyrosinase: Q4V64_17745.
- 5,6-Dihydroxyindole => Indole-5,6-quinone. 2 5,6-Dihydroxyindole + Oxygen <=> 2 Indole-5,6-quinone + 2 H2O (R04884, EC 1.14.18.1). Catalysed by tyrosinase: Q4V64_17745.
- Tyramine => 4-Hydroxyphenylacetaldehyde. Tyramine + H2O + Oxygen <=> 4-Hydroxyphenylacetaldehyde + Ammonia + Hydrogen peroxide (R02382, EC 1.4.3.21, 1.4.3.4). Catalysed by monoamine oxidase: Q4V64_26795; primary-amine oxidase: Q4V64_40495.
- 2,5-Dihydroxybenzoate => Maleylpyruvate. 2,5-Dihydroxybenzoate + Oxygen <=> Maleylpyruvate (R02656, EC 1.13.11.4). Catalysed by gentisate 1,2-dioxygenase: Q4V64_05785.
- Maleylpyruvate <=> 3-Fumarylpyruvate (R03868, EC 5.2.1.4). Catalysed by maleylpyruvate isomerase: Q4V64_05775, Q4V64_12215.
- 3-Fumarylpyruvate => Pyruvate + Fumarate. 3-Fumarylpyruvate + H2O <=> Fumarate + Pyruvate (R01085, EC 3.7.1.5). Catalysed by acylpyruvate hydrolase: Q4V64_05780, Q4V64_06210.
- 4-Hydroxyphenylacetate => 3,4-Dihydroxyphenylacetate. 4-Hydroxyphenylacetate + Oxygen + NADH + H+ <=> 3,4-Dihydroxyphenylacetate + NAD+ + H2O (R02698, EC 1.14.14.9). Catalysed by 4-hydroxyphenylacetate 3-monooxygenase: hpaB (Q4V64_50705).
- 4-Hydroxyphenylacetaldehyde => 4-Hydroxyphenylethanol. 4-Hydroxyphenylethanol + NAD+ <=> 4-Hydroxyphenylacetaldehyde + NADH + H+ (R04304, EC 1.1.1.90). Catalysed by aryl-alcohol dehydrogenase: Q4V64_06285, Q4V64_14380, Q4V64_35440, Q4V64_44940, Q4V64_03465.
- L-Tyrosine => Dopaquinone. 3,4-Dihydroxy-L-phenylalanine + L-Tyrosine + Oxygen <=> Dopaquinone + 3,4-Dihydroxy-L-phenylalanine + H2O (R02078, EC 1.14.18.1). Catalysed by tyrosinase: Q4V64_17745.
- 2-Hydroxyhepta-2,4-dienedioate => 2,4-Dihydroxyhept-2-enedioate. 2-Hydroxyhepta-2,4-dienedioate + H2O <=> 2,4-Dihydroxyhept-2-enedioate (R06897, EC 4.2.1.-). Catalysed by 2-oxo-hept-3-ene-1,7-dioate hydratase: Q4V64_04785.
- 2,4-Dihydroxyhept-2-enedioate => Succinate semialdehyde. Succinate semialdehyde + Pyruvate <=> 2,4-Dihydroxyhept-2-enedioate (R01647, EC 4.1.2.52). Catalysed by 4-hydroxy-2-oxoheptanedioate aldolase: Q4V64_04780.
- Succinate semialdehyde => Succinate. Succinate semialdehyde + NAD+ + H2O <=> Succinate + NADH + H+ (R00713, EC 1.2.1.16). Catalysed by succinate-semialdehyde dehydrogenase / glutarate-semialdehyde dehydrogenase: Q4V64_03905, Q4V64_04100, Q4V64_06680, Q4V64_31705, Q4V64_49425, Q4V64_50615.
- Succinate semialdehyde => Succinate. Succinate semialdehyde + NADP+ + H2O <=> Succinate + NADPH + H+ (R00714, EC 1.2.1.16, 1.2.1.79). Catalysed by succinate-semialdehyde dehydrogenase / glutarate-semialdehyde dehydrogenase: Q4V64_03905, Q4V64_04100, Q4V64_06680, Q4V64_31705, Q4V64_49425, Q4V64_50615.
- 2-Oxohept-3-enedioate => 2,4-Dihydroxyhept-2-enedioate. 2-Oxohept-3-enedioate + H2O <=> 2,4-Dihydroxyhept-2-enedioate (R04132, EC 4.2.1.-). Catalysed by 2-oxo-hept-3-ene-1,7-dioate hydratase: Q4V64_04785.
- Dopamine => 3,4-Dihydroxyphenylacetaldehyde. Dopamine + H2O + Oxygen <=> 3,4-Dihydroxyphenylacetaldehyde + Ammonia + Hydrogen peroxide (R04300, EC 1.4.3.21, 1.4.3.4). Catalysed by monoamine oxidase: Q4V64_26795; primary-amine oxidase: Q4V64_40495.
- 3-Methoxytyramine => 3-Methoxy-4-hydroxyphenylacetaldehyde. 3-Methoxytyramine + H2O + Oxygen <=> 3-Methoxy-4-hydroxyphenylacetaldehyde + Hydrogen peroxide + Ammonia (R04890, EC 1.4.3.4). Catalysed by monoamine oxidase: Q4V64_26795.
- L-Noradrenaline => 3,4-Dihydroxymandelaldehyde. L-Noradrenaline + H2O + Oxygen <=> 3,4-Dihydroxymandelaldehyde + Ammonia + Hydrogen peroxide (R02532, EC 1.4.3.4). Catalysed by monoamine oxidase: Q4V64_26795.
- L-Normetanephrine => 3-Methoxy-4-hydroxyphenylglycolaldehyde. L-Normetanephrine + H2O + Oxygen <=> 3-Methoxy-4-hydroxyphenylglycolaldehyde + Ammonia + Hydrogen peroxide (R04893, EC 1.4.3.4). Catalysed by monoamine oxidase: Q4V64_26795.
- L-Adrenaline => 3,4-Dihydroxymandelaldehyde. L-Adrenaline + H2O + Oxygen <=> 3,4-Dihydroxymandelaldehyde + Methylamine + Hydrogen peroxide (R02919, EC 1.4.3.4). Catalysed by monoamine oxidase: Q4V64_26795.
- L-Metanephrine => 3-Methoxy-4-hydroxyphenylglycolaldehyde. L-Metanephrine + H2O + Oxygen <=> 3-Methoxy-4-hydroxyphenylglycolaldehyde + Hydrogen peroxide + Methylamine (R04894, EC 1.4.3.4). Catalysed by monoamine oxidase: Q4V64_26795.
- 3-Hydroxyphenylacetate => 3,4-Dihydroxyphenylacetate. 3-Hydroxyphenylacetate + Oxygen + NADH + H+ <=> 3,4-Dihydroxyphenylacetate + NAD+ + H2O (R03299, EC 1.14.14.9). Catalysed by 4-hydroxyphenylacetate 3-monooxygenase: hpaB.
- 3,4-Dihydroxyphenylethyleneglycol <=> 3,4-Dihydroxymandelaldehyde. 3,4-Dihydroxyphenylethyleneglycol + NAD+ <=> 3,4-Dihydroxymandelaldehyde + NADH + H+ (R04880, EC 1.1.1.1). Catalysed by alcohol dehydrogenase: Q4V64_45135; S-(hydroxymethyl)glutathione dehydrogenase / alcohol dehydrogenase: Q4V64_10530, Q4V64_14595; alcohol dehydrogenase, propanol-preferring: Q4V64_05175, Q4V64_49150, Q4V64_51955.

This pathway is Tyrosine metabolism - Streptomyces sp. NL15-2K.
KEGG pathway kbu00350
Class: Metabolism > Amino acid metabolism
